Lysine metabolism in Desulfotomaculum arcticum DSM 17038
Subsystem of EMBL GEMs Desulfotomaculum arcticum DSM 17038, a genome-scale metabolic model of Desulfotomaculum arcticum DSM 17038. It holds 6 reactions and 4 genes.
The model file names no subsystems; reactions are grouped by the subsystem or pathway that their identifiers have in BiGG, VMH, KEGG or MetaCyc, so a group may be only a fragment of its pathway.

1. Lysine oxygenase (LYSMO), EC 1.13.12.2
   L-Lysine + O2 -> CO2 + H+ + H2O + 5-Aminopentanamide  (cytosol)

2. APENTAMAH, EC 3.5.1.30
   H2O + 5-Aminopentanamide -> 5-Aminopentanoate + Ammonia  (cytosol)
   Genes: WP_092469614.1

3. 5-aminopentanoate:2-oxoglutarate aminotransferase (APTNAT), EC 2.6.1.48
   2-Oxoglutarate + 5-Aminopentanoate <-> L-Glutamate + 5-Oxopentanoate  (cytosol)
   Genes: WP_092474816.1

4. Glutarate-semialdehyde:NAD+ oxidoreductase (OXPTNDH), EC 1.2.1.20
   H2O + NAD+ + 5-Oxopentanoate -> 2 H+ + NADH + Glutarate  (cytosol)
   Genes: WP_092471366.1

5. Glutaryl-CoA synthetase (GLCOAS), EC 6.2.1.6
   ATP + CoA + Glutarate -> ADP + Phosphate + Glutaryl-CoA  (cytosol)
   Genes: WP_092470628.1

6. Glutaryl-CoA dehydrogenase (citosol) (GLUTCOADHc), EC 1.3.99.7
   FAD + H+ + Glutaryl-CoA -> Crotonoyl-CoA + CO2 + FADH2  (cytosol)